L-arginine biosynthesis in Photorhabdus aegyptia

Class: Amino-acid biosynthesis. Proteins placed by automatic annotation (unreviewed entries).

Sub-pathway: L-ornithine from N(2)-acetyl-L-ornithine (linear)
Step 1 of 1: acetylornithine deacetylase (EC 3.5.1.16). Genes: argE (BA1DRAFT_04016, A0A022PCR9)
  N(2)-acetyl-L-ornithine + H2O = L-ornithine + acetate [RHEA:15941]

Sub-pathway: N(2)-acetyl-L-ornithine from L-glutamate
Step 1 of 4: amino-acid N-acetyltransferase (EC 2.3.1.1). Genes: argA (BA1DRAFT_03454, A0A022PEU9)
  L-glutamate + acetyl-CoA = N-acetyl-L-glutamate + CoA + H(+) [RHEA:24292]
Step 2 of 4: acetylglutamate kinase (EC 2.7.2.8). Genes: argB (BA1DRAFT_04018, A0A022PEZ1)
  N-acetyl-L-glutamate + ATP = N-acetyl-L-glutamyl 5-phosphate + ADP [RHEA:14629]
Step 3 of 4: N-acetyl-gamma-glutamyl-phosphate reductase (EC 1.2.1.38). Genes: argC (BA1DRAFT_04017, A0A022PBJ0)
  N-acetyl-L-glutamate 5-semialdehyde + phosphate + NADP(+) = N-acetyl-L-glutamyl 5-phosphate + NADPH + H(+) [RHEA:21588]
Step 4 of 4: acetylornithine transaminase (EC 2.6.1.11); succinyldiaminopimelate transaminase (EC 2.6.1.17). Genes: argD (BA1DRAFT_02885, A0A022PGD1), argD (BA1DRAFT_00534, A0A022PPT3)
  N(2)-acetyl-L-ornithine + 2-oxoglutarate = N-acetyl-L-glutamate 5-semialdehyde + L-glutamate [RHEA:18049]
  N-succinyl-(2S,6S)-2,6-diaminopimelate + 2-oxoglutarate = (S)-2-succinylamino-6-oxoheptanedioate + L-glutamate [RHEA:11960]

Sub-pathway: carbamoyl phosphate from bicarbonate
Step 1 of 1: carbamoyl-phosphate synthase (glutamine-hydrolyzing) (EC 6.3.5.5). Genes: carA (BA1DRAFT_01202, A0A022PMK7)
  hydrogencarbonate + L-glutamine + 2 ATP + H2O = carbamoyl phosphate + L-glutamate + 2 ADP + phosphate + 2 H(+) [RHEA:18633]
  L-glutamine + H2O = L-glutamate + NH4(+) [RHEA:15889]
Step 1 of 1: carbamoyl-phosphate synthase (glutamine-hydrolyzing) (EC 6.3.5.5); carbamoyl-phosphate synthase (ammonia) (EC 6.3.4.16). Genes: carB (BA1DRAFT_01201, A0A022PJ96)
  hydrogencarbonate + L-glutamine + 2 ATP + H2O = carbamoyl phosphate + L-glutamate + 2 ADP + phosphate + 2 H(+) [RHEA:18633]
  hydrogencarbonate + NH4(+) + 2 ATP = carbamoyl phosphate + 2 ADP + phosphate + 2 H(+) [RHEA:18029]

Sub-pathway: L-arginine from L-ornithine and carbamoyl phosphate
Step 2 of 3: argininosuccinate synthase (EC 6.3.4.5). Genes: argG (BA1DRAFT_04019, A0A022PDA6)
  L-citrulline + L-aspartate + ATP = 2-(N(omega)-L-arginino)succinate + AMP + diphosphate + H(+) [RHEA:10932]
Step 3 of 3: argininosuccinate lyase (EC 4.3.2.1). Genes: argH (BA1DRAFT_04020, A0A022PGB5)
  2-(N(omega)-L-arginino)succinate = fumarate + L-arginine [RHEA:24020]

Not placed at a step:
Other members. Genes: argR (BA1DRAFT_00949, A0A022PLJ3), BA1DRAFT_00969 (A0A022PLL2)
